Phenylacetate degradation in Petropleomorpha daqingensis

Class: Aromatic compound metabolism. Proteins placed by automatic annotation (unreviewed entries).

Member: phenylacetate--CoA ligase (EC 6.2.1.30). Genes: GGQ55_003535 (A0A853CIB3)
  2-phenylacetate + ATP + CoA = phenylacetyl-CoA + AMP + diphosphate [RHEA:20956]
